Ribosome 50S subunit in Richelia sinica FACHB-800 FACHB 800

Genome GCF_019056575.1 (Cyanobacteriota); 32 of 33 orthologous groups present.

- RplA, Ribosomal protein L1 (COG0081): B6N60_RS17560 (WP_190603365.1, 238 aa)
- RplB, Ribosomal protein L2 (COG0090): B6N60_RS17355 (WP_190603258.1, 287 aa)
- RplC, Ribosomal protein L3 (COG0087): B6N60_RS17370 (WP_190603264.1, 212 aa)
- RplD, Ribosomal protein L4 (COG0088): B6N60_RS17365 (WP_190603262.1, 210 aa)
- RplE, Ribosomal protein L5 (COG0094): B6N60_RS17310 (WP_190603243.1, 182 aa)
- RplF, Ribosomal protein L6P/L9E (COG0097): B6N60_RS17300 (WP_190603239.1, 182 aa)
- RplI, Ribosomal protein L9 (COG0359): B6N60_RS22755 (WP_190602141.1, 152 aa)
- RplJ, Ribosomal protein L10 (COG0244): B6N60_RS17565 (WP_190603367.1, 180 aa)
- RplK, Ribosomal protein L11 (COG0080): B6N60_RS17555 (WP_190603363.1, 141 aa)
- RplL, Ribosomal protein L7/L12 (COG0222): B6N60_RS17570 (WP_190603369.1, 128 aa)
- RplM, Ribosomal protein L13 (COG0102): B6N60_RS17235 (WP_190603217.1, 150 aa)
- RplN, Ribosomal protein L14 (COG0093): B6N60_RS17320 (WP_190603245.1, 122 aa)
- RplO, Ribosomal protein L15 (COG0200): B6N60_RS17285 (WP_190603233.1, 148 aa)
- RplP, Ribosomal protein L16/L10AE (COG0197): B6N60_RS17335 (WP_190603250.1, 141 aa)
- RplQ, Ribosomal protein L17 (COG0203): B6N60_RS17245 (WP_190603221.1, 116 aa)
- RplR, Ribosomal protein L18 (COG0256): B6N60_RS17295 (WP_190603237.1, 120 aa)
- RplS, Ribosomal protein L19 (COG0335): B6N60_RS17535 (WP_190603357.1, 120 aa)
- RplT, Ribosomal protein L20 (COG0292): B6N60_RS02245 (WP_190601005.1, 118 aa)
- RplU, Ribosomal protein L21 (COG0261): B6N60_RS16750 (WP_190602376.1, 132 aa)
- RplV, Ribosomal protein L22 (COG0091): B6N60_RS17345 (WP_190603254.1, 118 aa)
- RplW, Ribosomal protein L23 (COG0089): B6N60_RS17360 (WP_190603260.1, 104 aa)
- RplX, Ribosomal protein L24 (COG0198): B6N60_RS17315 (WP_217312812.1, 115 aa)
- RplY, Ribosomal protein L25 (general stress protein Ctc) (COG1825): B6N60_RS19945 (WP_190605211.1, 98 aa)
- RpmA, Ribosomal protein L27 (COG0211): B6N60_RS16755 (WP_190602378.1, 91 aa)
- RpmB, Ribosomal protein L28 (COG0227): B6N60_RS06680 (WP_190601684.1, 78 aa)
- RpmC, Ribosomal protein L29 (COG0255): B6N60_RS17330 (WP_190603249.1, 72 aa)
- RpmE, Ribosomal protein L31 (COG0254): B6N60_RS17225 (WP_190603213.1, 79 aa)
- RpmF, Ribosomal protein L32 (COG0333): B6N60_RS11950 (WP_190606184.1, 56 aa)
- RpmG, Ribosomal protein L33 (COG0267): B6N60_RS09415 (WP_096572409.1, 64 aa)
- RpmH, Ribosomal protein L34 (COG0230): B6N60_RS05670 (WP_190602644.1, 44 aa)
- RpmI, Ribosomal protein L35 (COG0291): B6N60_RS02250 (WP_190601006.1, 65 aa)
- RpmJ, Ribosomal protein L36 (COG0257): B6N60_RS17265 (WP_082803684.1, 37 aa)
Not found in this genome: RpmD (COG1841)
